Receptor: ITGB1
Organism: Sus scrofa
Protein name: Integrin beta-1

Ligands in cell-cell communication lists:
- ADAM12: listed by ConnectomeDB2025; inferred from the human pair; PMID 10944520
- ADAM15: listed by ConnectomeDB2025; inferred from the human pair; PMID 10944520, 9914169
- ADAM17 (Disintegrin and metalloproteinase domain-containing protein 17): listed by ConnectomeDB2025; inferred from the human pair; PMID 14970227, 23888051
- ADAM2: listed by ConnectomeDB2025; inferred from the human pair; PMID 10518536, 9889149
- ADAM28: listed by ConnectomeDB2025; inferred from the human pair; PMID 11724793
- ADAM9: listed by ConnectomeDB2025; inferred from the human pair; PMID 10825303, 15361064
- AGGF1: listed by ConnectomeDB2025; inferred from the human pair; PMID 34551592
- AGRN: listed by ConnectomeDB2025; inferred from the human pair; PMID 9367446
- ANGPT1 (Angiopoietin-1): listed by ConnectomeDB2025; inferred from the human pair; PMID 15690488, 15781448, 19379779
- ANGPT2 (Angiopoietin-2): listed by ConnectomeDB2025; inferred from the human pair; PMID 16424009, 25635707
- ANGPTL2: listed by ConnectomeDB2025; inferred from the human pair; PMID 29074299
- ANGPTL4 (Angiopoietin-related protein 4): listed by ConnectomeDB2025; inferred from the human pair; PMID 20952587
- CCN2 (CCN family member 2): listed by ConnectomeDB2025; inferred from the human pair; PMID 21771732
- CCN3: listed by ConnectomeDB2025; inferred from the human pair; PMID 12695522
- CCN4: listed by ConnectomeDB2025; inferred from the human pair; PMID 29330021
- CD14: listed by ConnectomeDB2025; inferred from the human pair; PMID 17274987
- CD40LG (CD40 ligand): listed by ConnectomeDB2025; inferred from the human pair; PMID 22461623, 33571526
- CDH1: listed by ConnectomeDB2025; inferred from the human pair; PMID 12392763
- CHAD: listed by ConnectomeDB2025; inferred from the human pair; PMID 9281592
- CLEC11A: listed by ConnectomeDB2025; inferred from the human pair; PMID 30632962
- COL10A1: listed by ConnectomeDB2025; inferred from the human pair; PMID 38866293
- COL11A1: listed by ConnectomeDB2025; inferred from the human pair; PMID 36233024
- COL11A2: listed by ConnectomeDB2025; inferred from the human pair; PMID 36233024
- COL13A1: listed by ConnectomeDB2025; inferred from the human pair; PMID 33306155
- COL18A1: listed by ConnectomeDB2025; inferred from the human pair; PMID 12682293
- COL1A1: listed by ConnectomeDB2025; inferred from the human pair; PMID 10464311, 31987794
- COL1A2: listed by ConnectomeDB2025; inferred from the human pair; PMID 10464311, 31987794
- COL2A1: listed by ConnectomeDB2025; inferred from the human pair; PMID 30854241, 7520045, 9685391
- COL3A1: listed by ConnectomeDB2025; inferred from the human pair; PMID 14970208
- COL4A1: listed by ConnectomeDB2025; inferred from the human pair; PMID 10381815, 8223488
- COL4A2: listed by ConnectomeDB2025; inferred from the human pair; PMID 10381815, 12123670
- COL4A3: listed by ConnectomeDB2025; inferred from the human pair; PMID 10381815, 12682293
- COL4A4: listed by ConnectomeDB2025; inferred from the human pair; PMID 10381815, 12123670
- COL4A5: listed by ConnectomeDB2025; inferred from the human pair; PMID 10381815
- COL4A6: listed by ConnectomeDB2025; inferred from the human pair; PMID 10381815, 12123670
- COL5A1: listed by ConnectomeDB2025; inferred from the human pair; PMID 14970208
- COL8A1: listed by ConnectomeDB2025; inferred from the human pair; PMID 39732719
- COL8A2: listed by ConnectomeDB2025; inferred from the human pair; PMID 39732719
- CSPG4: listed by ConnectomeDB2025; inferred from the human pair; PMID 15181153
- CX3CL1: listed by ConnectomeDB2025; inferred from the human pair; PMID 23125415
- CXCL12: listed by ConnectomeDB2025; inferred from the human pair; PMID 29301984
- F13A1: listed by ConnectomeDB2025; inferred from the human pair; PMID 10816592
- FBLN1: listed by ConnectomeDB2025; inferred from the human pair; PMID 2527614
- FBN1 (Fibrillin-1): listed by ConnectomeDB2025; inferred from the human pair; PMID 20686071
- FGA (Fibrinogen alpha chain (Fragment)): listed by ConnectomeDB2025; inferred from the human pair; PMID 11011154
- FN1: listed by ConnectomeDB2025; inferred from the human pair; PMID 18599809, 26318455, 33962943, 36812915
- HSPG2: listed by ConnectomeDB2025; inferred from the human pair; PMID 24509440, 9431988
- ICAM4: listed by ConnectomeDB2025; inferred from the human pair; PMID 11435317
- ICAM5: listed by ConnectomeDB2025; inferred from the human pair; PMID 23015592
- IL1B (Interleukin-1 beta): listed by ConnectomeDB2025; inferred from the human pair; PMID 29030430
- JAM2: listed by ConnectomeDB2025; inferred from the human pair; PMID 12070135
- L1CAM: listed by ConnectomeDB2025; inferred from the human pair; PMID 8557754, 9396761
- LAMA1: listed by ConnectomeDB2025; inferred from the human pair; PMID 11278916, 16413178, 9688542
- LAMA2: listed by ConnectomeDB2025; inferred from the human pair; PMID 11278916, 16413178
- LAMA3: listed by ConnectomeDB2025; inferred from the human pair; PMID 12123670, 16413178, 2032285
- LAMA4: listed by ConnectomeDB2025; inferred from the human pair; PMID 10585296, 12454288
- LAMA5: listed by ConnectomeDB2025; inferred from the human pair; PMID 10194432, 16413178, 9624186
- LAMB1: listed by ConnectomeDB2025; inferred from the human pair; PMID 10585296, 11278916, 16413178, 9624186
- LAMB2: listed by ConnectomeDB2025; inferred from the human pair; PMID 16413178
- LAMB3: listed by ConnectomeDB2025; inferred from the human pair; PMID 12123670, 16413178
- LAMC1: listed by ConnectomeDB2025; inferred from the human pair; PMID 10585296, 11278916, 16413178, 9624186
- LAMC2: listed by ConnectomeDB2025; inferred from the human pair; PMID 16413178, 9624186
- LGALS1 (Galectin-1): listed by ConnectomeDB2025; inferred from the human pair; PMID 14550305
- LGALS3: listed by ConnectomeDB2025; inferred from the human pair; PMID 38793619
- LGALS3BP: listed by ConnectomeDB2025; inferred from the human pair; PMID 9501082
- LGALS8: listed by ConnectomeDB2025; inferred from the human pair; PMID 10852818
- MATN1: listed by ConnectomeDB2025; inferred from the human pair; PMID 10196235
- MDK: listed by ConnectomeDB2025; inferred from the human pair; PMID 15466886
- MFGE8 (Lactadherin): listed by ConnectomeDB2025; inferred from the human pair; PMID 27092791, 34041925
- MIA: listed by ConnectomeDB2025; inferred from the human pair; PMID 16517605
- NID1: listed by ConnectomeDB2025; inferred from the human pair; PMID 1527019
- NPNT: listed by ConnectomeDB2025; inferred from the human pair; PMID 11470831
- NTN4: listed by ConnectomeDB2025; inferred from the human pair; PMID 21799154
- PLA2G2A: listed by ConnectomeDB2025; inferred from the human pair; PMID 18635536, 25398877
- PLAUR: listed by ConnectomeDB2025; inferred from the human pair; PMID 11053440
- PLG (Plasminogen): listed by ConnectomeDB2025; inferred from the human pair; PMID 15247268
- RELN: listed by ConnectomeDB2025; inferred from the human pair; PMID 10939329
- SEMA7A: listed by ConnectomeDB2025; inferred from the human pair; PMID 17377534
- SPON2: listed by ConnectomeDB2025; inferred from the human pair; PMID 16917498, 29440144
- SPP1 (Osteopontin): listed by ConnectomeDB2025; inferred from the human pair; PMID 16005200, 19417209, 35414038, 39721032, 7592829
- SVEP1: listed by ConnectomeDB2025; inferred from the human pair; PMID 35802072
- TGFB1 (Transforming growth factor beta-1 proprotein): listed by ConnectomeDB2025; inferred from the human pair; PMID 12415008
- TGFB3 (Transforming growth factor beta-3 proprotein): listed by ConnectomeDB2025; inferred from the human pair; PMID 12415008
- TGM2: listed by ConnectomeDB2025; inferred from the human pair; PMID 10684262
- THBS1: listed by ConnectomeDB2025; inferred from the human pair; PMID 10196234, 12909644, 14699013
- THBS2: listed by ConnectomeDB2025; inferred from the human pair; PMID 12909644, 14699013
- THBS4: listed by ConnectomeDB2025; inferred from the human pair; PMID 32567740
- THY1: listed by ConnectomeDB2025; inferred from the human pair; PMID 25216363, 31672942
- TIMP1 (Metalloproteinase inhibitor 1): listed by ConnectomeDB2025; inferred from the human pair; PMID 16917503
- TIMP2: listed by ConnectomeDB2025; inferred from the human pair; PMID 12887919, 16326706
- TNC (Tenascin): listed by ConnectomeDB2025; inferred from the human pair; PMID 14715956, 29259017, 7693733, 9219848
- VCAM1: listed by ConnectomeDB2025; inferred from the human pair; PMID 11751331, 1689216, 9235944
- VCAN: listed by ConnectomeDB2025; inferred from the human pair; PMID 11805102
- VEGFA (Vascular endothelial growth factor A): listed by ConnectomeDB2025; inferred from the human pair; PMID 17363377
- VEGFC: listed by ConnectomeDB2025; inferred from the human pair; PMID 15590642
- VEGFD: listed by ConnectomeDB2025; inferred from the human pair; PMID 15590642
- VTN (Vitronectin): listed by ConnectomeDB2025; inferred from the human pair; PMID 7559467
- VWF (von Willebrand factor (Fragment)): listed by ConnectomeDB2025; inferred from the human pair; PMID 10816592